Porphyrin metabolism - Pseudocoprococcus catus
KEGG pathway cct00860
Organism: Pseudocoprococcus catus (Prokaryotes > Bacteria > Clostridia > Pseudocoprococcus)
The steps and any description are KEGG's general ones. This genome's genes are matched to them by orthology.
Class: Metabolism > Metabolism of cofactors and vitamins

Cobalamin biosynthesis, cobyrinate a,c-diamide => cobalamin (module M00122, complete in this genome)
(1) Cob(II)yrinate a,c diamide => Adenosyl cobyrinate a,c diamide. 2 ATP + 2 Cob(II)yrinate a,c diamide + [Reduced NADPH---hemoprotein reductase] <=> 2 Triphosphate + 2 Adenosyl cobyrinate a,c diamide + [Oxidized NADPH---hemoprotein reductase] (R12184, EC 2.5.1.17). Catalysed by cob(I)alamin adenosyltransferase: CC1_14130.
(2) Adenosyl cobyrinate a,c diamide => Adenosyl cobyrinate hexaamide. Adenosyl cobyrinate a,c diamide + 4 L-Glutamine + 4 ATP + 4 H2O <=> Adenosyl cobyrinate hexaamide + 4 L-Glutamate + 4 Orthophosphate + 4 ADP (R05225, EC 6.3.5.10). Catalysed by adenosylcobyric acid synthase: CC1_11830.
(3) Adenosyl cobyrinate hexaamide => Adenosyl cobinamide. ATP + Adenosyl cobyrinate hexaamide + (R)-1-Aminopropan-2-ol <=> ADP + Orthophosphate + Adenosyl cobinamide (R07302, EC 6.3.1.10). Catalysed by adenosylcobinamide-phosphate synthase: CC1_11820.
(4) Adenosyl cobinamide => Adenosyl cobinamide phosphate. Adenosyl cobinamide + ATP <=> Adenosyl cobinamide phosphate + ADP (R05221, EC 2.7.1.156). Catalysed by adenosylcobinamide kinase / adenosylcobinamide-phosphate guanylyltransferase: CC1_11780, CC1_11800. Alternatively: Adenosyl cobinamide + GTP <=> Adenosyl cobinamide phosphate + GDP (R06558, EC 2.7.1.156). Catalysed by adenosylcobinamide kinase / adenosylcobinamide-phosphate guanylyltransferase: CC1_11780, CC1_11800.
  Alternative to steps 3-4: Adenosyl cobyrinate hexaamide => Adenosyl cobinamide phosphate. Adenosyl cobyrinate hexaamide + D-1-Aminopropan-2-ol O-phosphate + ATP <=> Adenosyl cobinamide phosphate + ADP + Orthophosphate (R06529, EC 6.3.1.10). Catalysed by adenosylcobinamide-phosphate synthase: CC1_11820.
(5) Adenosyl cobinamide phosphate => Adenosine-GDP-cobinamide. Adenosyl cobinamide phosphate + GTP <=> Adenosine-GDP-cobinamide + Diphosphate (R05222, EC 2.7.7.62). Catalysed by adenosylcobinamide kinase / adenosylcobinamide-phosphate guanylyltransferase: CC1_11780, CC1_11800.
(6) New starting compound: Dimethylbenzimidazole => N1-(5-Phospho-alpha-D-ribosyl)-5,6-dimethylbenzimidazole. Nicotinate D-ribonucleotide + Dimethylbenzimidazole <=> Nicotinate + N1-(5-Phospho-alpha-D-ribosyl)-5,6-dimethylbenzimidazole + H+ (R04148, EC 2.4.2.21). Catalysed by nicotinate-nucleotide--dimethylbenzimidazole phosphoribosyltransferase: CC1_11770.
(7) N1-(5-Phospho-alpha-D-ribosyl)-5,6-dimethylbenzimidazole => alpha-Ribazole. N1-(5-Phospho-alpha-D-ribosyl)-5,6-dimethylbenzimidazole + H2O <=> alpha-Ribazole + Orthophosphate (R04594, EC 3.1.3.73). Catalysed by alpha-ribazole phosphatase: CC1_11810.
(8) Adenosine-GDP-cobinamide + alpha-Ribazole => Cobamide coenzyme. Cobamide coenzyme + GMP <=> Adenosine-GDP-cobinamide + alpha-Ribazole (R05223, EC 2.7.8.26). Catalysed by adenosylcobinamide-GDP ribazoletransferase: CC1_11790.

Cobalamin biosynthesis, anaerobic, uroporphyrinogen III => sirohydrochlorin => cobyrinate a,c-diamide (module M00924, partly present)
(1) Uroporphyrinogen III => Precorrin 2. 2 S-Adenosyl-L-methionine + Uroporphyrinogen III <=> 2 S-Adenosyl-L-homocysteine + Precorrin 2 (R03194, EC 2.1.1.107). Catalysed by uroporphyrinogen III methyltransferase / synthase: CC1_32790.
(2) Precorrin 2 => Sirohydrochlorin. Precorrin 2 + NAD+ <=> Sirohydrochlorin + NADH + H+ (R03947, EC 1.3.1.76). Catalysed by precorrin-2 dehydrogenase: CC1_32780.
(3) Sirohydrochlorin => Cobalt-sirohydrochlorin. Sirohydrochlorin + Cobalt ion <=> Cobalt-sirohydrochlorin + 2 H+ (R05807, EC 4.99.1.3). Catalysed by sirohydrochlorin cobaltochelatase: CC1_10340, CC1_20470.
(4) Cobalt-sirohydrochlorin => Cobalt-factor III. Reaction R05808. No gene is listed for this step.
(5) Cobalt-factor III => Cobalt-precorrin 4. Reaction R11580. No gene is listed for this step.
(6) Cobalt-precorrin 4 => Cobalt-precorrin 5A. Cobalt-precorrin 4 + S-Adenosyl-L-methionine <=> Cobalt-precorrin 5A + S-Adenosyl-L-homocysteine (R05810, EC 2.1.1.271). Catalysed by precorrin-4/cobalt-precorrin-4 C11-methyltransferase: CC1_12480.
(7) Cobalt-precorrin 5A => Cobalt-precorrin 5B. Cobalt-precorrin 5A + H2O <=> Cobalt-precorrin 5B + Acetaldehyde (R07772, EC 3.7.1.12). Catalysed by cobalt-precorrin 5A hydrolase: CC1_12490.
(8) Cobalt-precorrin 5B => Cobalt-precorrin 6. Cobalt-precorrin 5B + S-Adenosyl-L-methionine <=> Cobalt-precorrin 6 + S-Adenosyl-L-homocysteine (R07773, EC 2.1.1.195). Catalysed by cobalt-precorrin-5B (C1)-methyltransferase: CC1_12460.
(9) Cobalt-precorrin 6 => Cobalt-dihydro-precorrin 6. Reaction R05812. No gene is listed for this step.
(10) Cobalt-dihydro-precorrin 6 => Cobalt-precorrin 7. Cobalt-dihydro-precorrin 6 + S-Adenosyl-L-methionine <=> Cobalt-precorrin 7 + S-Adenosyl-L-homocysteine + CO2 (R07774, EC 2.1.1.196). Catalysed by precorrin-6B C5,15-methyltransferase / cobalt-precorrin-6B C5,C15-methyltransferase: CC1_11750.
(11) Cobalt-precorrin 7 => Cobalt-precorrin 8. Cobalt-precorrin 7 + S-Adenosyl-L-methionine <=> Cobalt-precorrin 8 + S-Adenosyl-L-homocysteine (R07775, EC 2.1.1.289). Catalysed by precorrin-6B C5,15-methyltransferase / cobalt-precorrin-6B C5,C15-methyltransferase: CC1_11750.
(12) Cobalt-precorrin 8 <=> Cobyrinate (R05814, EC 5.4.99.60). Catalysed by precorrin-8X/cobalt-precorrin-8 methylmutase: CC1_11840.
(13) Cobyrinate => Cob(II)yrinate a,c diamide. Cobyrinate + 2 L-Glutamine + 2 ATP + 2 H2O <=> Cob(II)yrinate a,c diamide + 2 L-Glutamate + 2 ADP + 2 Orthophosphate (R05815, EC 6.3.5.11). Catalysed by cobyrinic acid a,c-diamide synthase: CC1_11760.

Siroheme biosynthesis, glutamyl-tRNA => siroheme (module M00846, partly present)
(1) L-Glutamyl-tRNA(Glu) => (S)-4-Amino-5-oxopentanoate. L-Glutamyl-tRNA(Glu) + NADPH + H+ <=> (S)-4-Amino-5-oxopentanoate + tRNA(Glu) + NADP+ (R04109, EC 1.2.1.70). Catalysed by glutamyl-tRNA reductase: CC1_32770.
(2) (S)-4-Amino-5-oxopentanoate => 5-Aminolevulinate. 5-Aminolevulinate <=> (S)-4-Amino-5-oxopentanoate (R02272, EC 5.4.3.8). Catalysed by glutamate-1-semialdehyde 2,1-aminomutase: CC1_32810.
(3) 5-Aminolevulinate => Porphobilinogen. 2 5-Aminolevulinate <=> Porphobilinogen + 2 H2O (R00036, EC 4.2.1.24). Catalysed by porphobilinogen synthase: CC1_32800.
(4) Porphobilinogen => Hydroxymethylbilane. Reaction R00084. No gene is listed for this step.
(5) Hydroxymethylbilane => Uroporphyrinogen III. Hydroxymethylbilane <=> Uroporphyrinogen III + H2O (R03165, EC 4.2.1.75). Catalysed by uroporphyrinogen III methyltransferase / synthase: CC1_32790.
(6) Uroporphyrinogen III => Precorrin 2. Reaction R03194 (CC1_32790), as in step 1 of module M00924.
(7) Precorrin 2 => Sirohydrochlorin. Reaction R03947 (CC1_32780), as in step 2 of module M00924.
(8) Sirohydrochlorin => Siroheme. Reaction R02864. No gene is listed for this step.

Further reactions
  Precorrin 4 => Precorrin 5. S-Adenosyl-L-methionine + Precorrin 4 <=> S-Adenosyl-L-homocysteine + Precorrin 5 (R05181, EC 2.1.1.133). Catalysed by precorrin-4/cobalt-precorrin-4 C11-methyltransferase: CC1_12480.
  Precorrin 6Y => Precorrin 8X. 2 S-Adenosyl-L-methionine + Precorrin 6Y <=> 2 S-Adenosyl-L-homocysteine + Precorrin 8X + CO2 (R05149, EC 2.1.1.132). Catalysed by precorrin-6B C5,15-methyltransferase / cobalt-precorrin-6B C5,C15-methyltransferase: CC1_11750.
  Precorrin 8X <=> Hydrogenobyrinate (R05177, EC 5.4.99.61). Catalysed by precorrin-8X/cobalt-precorrin-8 methylmutase: CC1_11840.
  Hydrogenobyrinate => Hydrogenobyrinate a,c diamide. Hydrogenobyrinate + 2 L-Glutamine + 2 ATP + 2 H2O <=> Hydrogenobyrinate a,c diamide + 2 Orthophosphate + 2 L-Glutamate + 2 ADP (R05224, EC 6.3.5.9). Catalysed by cobyrinic acid a,c-diamide synthase: CC1_11760.
  Cob(I)yrinate a,c diamide => Adenosyl cobyrinate a,c diamide. Cob(I)yrinate a,c diamide + ATP <=> Adenosyl cobyrinate a,c diamide + Triphosphate (R05220, EC 2.5.1.17). Catalysed by cob(I)alamin adenosyltransferase: CC1_14130.
  Cob(I)alamin => Cobamide coenzyme. ATP + Cob(I)alamin <=> Triphosphate + Cobamide coenzyme (R01492, EC 2.5.1.17). Catalysed by cob(I)alamin adenosyltransferase: CC1_14130.
  L-Threonine O-3-phosphate => D-1-Aminopropan-2-ol O-phosphate. L-Threonine O-3-phosphate <=> D-1-Aminopropan-2-ol O-phosphate + CO2 (R06530, EC 4.1.1.81). Catalysed by threonine-phosphate decarboxylase: CC1_08160.
  Cobinamide => Adenosyl cobinamide. ATP + Cobinamide <=> Triphosphate + Adenosyl cobinamide (R07268, EC 2.5.1.17). Catalysed by cob(I)alamin adenosyltransferase: CC1_14130.

Modules complete in this genome
  Cobalamin biosynthesis, cobyrinate a,c-diamide => cobalamin (M00122)
